L-isoleucine biosynthesis in Caldisalinibacter kiritimatiensis

Class: Amino-acid biosynthesis. Proteins placed by automatic annotation (unreviewed entries).

Sub-pathway: L-isoleucine from 2-oxobutanoate
Step 4 of 4: branched-chain-amino-acid transaminase (EC 2.6.1.42). Genes: L21TH_0747 (R1AVH8)
  L-valine + 2-oxoglutarate = 3-methyl-2-oxobutanoate + L-glutamate [RHEA:24813]
  L-leucine + 2-oxoglutarate = 4-methyl-2-oxopentanoate + L-glutamate [RHEA:18321]
  L-isoleucine + 2-oxoglutarate = (S)-3-methyl-2-oxopentanoate + L-glutamate [RHEA:24801]
